Cell cycle organisation > DNA replication > elongation > DNA polymerase epsilon complex > catalytic component POL2/POLE1
Arabidopsis thaliana, MapMan bin assignment (PLAZA 5.0)

Identifier: 13.2.3.3.1
Parent bin: Cell cycle organisation > DNA replication > elongation > DNA polymerase epsilon complex

Genes assigned to this bin (2):
- TIL1 (DNA polymerase epsilon catalytic subunit)
- TIL2 (DNA polymerase epsilon catalytic subunit)
